Organism: Drosophila melanogaster

Subunits
Succinate--CoA ligase [ADP/GDP-forming] subunit alpha, mitochondrial (Scsalpha, UniProt Q9VZM4), EC 6.2.1.4; 6.2.1.5. Succinyl-CoA synthetase functions in the citric acid cycle (TCA), coupling the hydrolysis of succinyl-CoA to the synthesis of either ATP or GTP and thus represents the only step of substrate-level phosphorylation in the TCA. The alpha subunit of the enzyme binds the substrates coenzyme A and phosphate, while succinate binding and specificity for either ATP or GTP is provided by different beta subunits.
Succinate--CoA ligase [GDP-forming] subunit beta, mitochondrial (ScsbetaG, UniProt Q9V470), EC 6.2.1.4. GTP-specific succinyl-CoA synthetase functions in the citric acid cycle (TCA), coupling the hydrolysis of succinyl-CoA to the synthesis of GTP and thus represents the only step of substrate-level phosphorylation in the TCA. The beta subunit provides nucleotide specificity of the enzyme and binds the substrate succinate, while the binding sites for coenzyme A and phosphate are found in the alpha subunit.

Reactions catalysed
Succinyl-CoA + Phosphate + Guanosine diphosphate <=> Succinic acid + Coenzyme A + Guanosine triphosphate

Enzyme or complex: Succinyl-CoA ligase